ILKAP
Organism: Homo sapiens
Evidence: text mining, prediction, high-throughput screens or automatic expansion of pathway diagrams; not curated as such by hand
Identifier: Q9H0C8
Protein name: Integrin-linked kinase-associated serine/threonine phosphatase 2C

Text-mined or predicted regulation:
1. ELF1 (ETS-related transcription factor Elf-1) induces transcription of ILKAP [ExTRI; PMID 15645134]
2. Transcription factors without a cited paper, each regulates transcription of ILKAP: CEBPA, CTCF, ESR1, ETS1, MITF, TFAP2C [PAZAR, DoRothEA confidence D]; E2F4 [ARACNe-GTEx, PAZAR, DoRothEA confidence D]; ZFX [ReMap, DoRothEA confidence D]